Lysine biosynthesis in Oligella urethralis FDAARGOS 329

Genome GCF_002984485.1 (Betaproteobacteria); 8 of 12 orthologous groups present.

- MetL1, Aspartate kinase (COG0527; EC 2.7.2.4): CEQ07_RS04365 (WP_105885222.1, 421 aa)
- Asd, Aspartate-semialdehyde dehydrogenase (COG0136; EC 1.2.1.11): CEQ07_RS05590 (WP_105885346.1, 373 aa)
- DapA, 4-hydroxy-tetrahydrodipicolinate synthase (COG0329; EC 4.3.3.7): CEQ07_RS07880 (WP_082145009.1, 298 aa)
- DapB, 4-hydroxy-tetrahydrodipicolinate reductase (COG0289; EC 1.17.1.8): CEQ07_RS03645 (WP_018025708.1, 262 aa)
- AbgB, N-acetyldiaminopimelate deacetylase (COG1473; EC 3.5.1.47): CEQ07_RS02060 (WP_018026500.1, 374 aa)
- LysA, Diaminopimelate decarboxylase (COG0019; EC 4.1.1.20): CEQ07_RS00275 (WP_105884896.1, 434 aa)
- ARO8, 2-aminoadipate aminotransferase (COG1167; EC 2.6.1.39): CEQ07_RS01285 (WP_070469464.1, 495 aa), CEQ07_RS01310 (WP_225792236.1, 507 aa), CEQ07_RS04400 (WP_105885224.1, 403 aa)
- LysX, LysW-2-aminoadipate ligase (COG0189; EC 6.3.2.43): CEQ07_RS06430 (WP_105885418.1, 319 aa)
Not found in this genome: DapD (COG2171), DapF (COG0253), Lys2b (COG3320), Saccharopine reductase (COG1748)
